FAD biosynthesis in Candidatus Pantoea varia

Class: Cofactor biosynthesis. Proteins placed by automatic annotation (unreviewed entries).

Sub-pathway: FAD from FMN
Step 1 of 1: FAD synthase (EC 2.7.7.2); riboflavin kinase (EC 2.7.1.26). Genes: SAMN05428971_2555 (A0A1I5D1D6)
  FMN + ATP + H(+) = FAD + diphosphate [RHEA:17237]
  riboflavin + ATP = FMN + ADP + H(+) [RHEA:14357]
